# Mismatch repair - Streptococcus parasuis
KEGG pathway spab03430
Organism: Streptococcus parasuis (Prokaryotes > Bacteria > Bacilli > Streptococcus)
The steps and any description are KEGG's general ones. This genome's genes are matched to them by orthology.
Class: Genetic Information Processing > Replication and repair

DNA mismatch repair (MMR) is a highly conserved biological pathway that plays a key role in maintaining genomic stability. MMR corrects DNA mismatches generated during DNA replication, thereby preventing mutations from becoming permanent in dividing cells. MMR also suppresses homologous recombination and was recently shown to play a role in DNA damage signaling. Defects in MMR are associated with genome-wide instability, predisposition to certain types of cancer including HNPCC, resistance to certain chemotherapeutic agents, and abnormalities in meiosis and sterility in mammalian systems. The Escherichia coli MMR pathway has been extensively studied and is well characterized. In E. coli, the mismatch-activated MutS-MutL-ATP complex licenses MutH to incise the nearest unmethylated GATC sequence. UvrD and an exonuclease generate a gap. This gap is filled by pol III and DNA ligase. The GATC sites are then methylated by Dam. Several human MMR proteins have been identified based on their homology to E. coli MMR proteins. These include human homologs of MutS and MutL. Although E. coli MutS and MutL proteins are homodimers, human MutS and MutL homologs are heterodimers. The role of hemimethylated dGATC sites as a signal for strand discrimination is not conserved from E. coli to human. Human MMR is presumed to be nick-directed in vivo, and is thought to discriminate daughter and template strands using a strand-specific nick.

Genes:
- mutS (KQ224_07080): DNA mismatch repair protein MutS [K03555]
- KQ224_08115: endonuclease MutS2 [K07456]
- mutL (KQ224_06335): DNA mismatch repair endonuclease MutL [K03572]
- pcrA (KQ224_01820): DNA helicase PcrA [K03657; EC 5.6.2.4]
- xseA (KQ224_09210): exodeoxyribonuclease VII large subunit [K03601; EC 3.1.11.6]
- KQ224_09215: exodeoxyribonuclease VII small subunit [K03602; EC 3.1.11.6]
- recJ (KQ224_01735): single-stranded-DNA-specific exonuclease RecJ [K07462; EC 3.1.-.-]
- KQ224_04425: single-stranded DNA-binding protein [K03111]
- KQ224_07695: single-stranded DNA-binding protein [K03111]
- KQ224_02745: DNA polymerase III subunit alpha [K02337; EC 2.7.7.7]
- KQ224_05640: PolC-type DNA polymerase III [K03763; EC 2.7.7.7]
- dnaN (KQ224_06760): DNA polymerase III subunit beta [K02338; EC 2.7.7.7]
- dnaX (KQ224_09355): DNA polymerase III subunit gamma/tau [K02343; EC 2.7.7.7]
- holA (KQ224_03210): DNA polymerase III subunit delta [K02340; EC 2.7.7.7]
- KQ224_10525: DNA polymerase III subunit delta' [K02341; EC 2.7.7.7]
- ligA (KQ224_10970): NAD-dependent DNA ligase LigA [K01972; EC 6.5.1.2]
